L-alanine degradation via transaminase pathway in Myiagra hebetior

Class: Amino-acid degradation. Proteins placed by automatic annotation (unreviewed entries).

Sub-pathway: pyruvate from L-alanine
Step 1 of 1: alanine transaminase (EC 2.6.1.2). Genes: Gpt2 (MYIHEB_R05271, A0A7K9J4V2)
  L-alanine + 2-oxoglutarate = pyruvate + L-glutamate [RHEA:19453]
